AGORA2 Vibrio parahaemolyticus PCV08 7: Methane metabolism
Organism: Vibrio parahaemolyticus PCV08 7
5 reactions and 4 genes.

reaction | equation | compartment | EC | gene rule | PMID
FALDGAT: alpha,beta-Dihydroxyethyl-TPP:formaldehyde glycolaldehydetransferase | alpha,beta-Dihydroxyethyl-ThDP + formaldehyde <=> glycerone + proton + Thiamine diphosphate | cytosol | - | WP_023585982.1 | -
X5PGAT: D-Xylulose-5-phosphate:formaldehyde glycolaldehydetransferase | formaldehyde + D-xylulose 5-phosphate(2-) <=> glycerone + Glyceraldehyde 3-phosphate | cytosol | - | WP_023585982.1 | -
FALDH2: formaldehyde dehydrogenase | hydroxymethylglutathione + Nicotinamide adenine dinucleotide <=> S-formylglutathionate(1-) + proton + Nicotinamide adenine dinucleotide - reduced | cytosol | 1.1.1, 1.1.1.284 | VPPCV08_RS0106700 or WP_005464962.1 | -
SHMGTyOX: S-(hydroxymethyl)glutathione:NADP+ oxidoreductase | S-(hydroxymethyl)glutathione(1-) + Nicotinamide adenine dinucleotide phosphate <=> S-formylglutathionate(1-) + proton + Nicotinamide adenine dinucleotide phosphate - reduced | cytosol | 1.1.1.284 | VPPCV08_RS0106700 or WP_005464962.1 | -
MTHMOR: 5,10-Methylenetetrahydromethanopterin: NADP+ Oxidoreductase | 5,10-Methylenetetrahydromethanopterin + Nicotinamide adenine dinucleotide phosphate <=> 5,10-Methenyl-5,6,7,8-tetrahydromethanopterin + Nicotinamide adenine dinucleotide phosphate - reduced | cytosol | - | WP_005467523.1 | -